Organism: Indicator maculatus. Proteins placed by automatic annotation (unreviewed entries).

Sub-pathway: dimethylallyl diphosphate from isopentenyl diphosphate
Step 1 of 1: isopentenyl-diphosphate Delta-isomerase (EC 5.3.3.2). Genes: Idi1 (INDMAC_R03825, A0A7L1H3W0)
  isopentenyl diphosphate = dimethylallyl diphosphate [RHEA:23284]

Pathway: dimethylallyl diphosphate biosynthesis (isoprenoid biosynthesis) in Indicator maculatus.
